Phospholipid biosynthesis in Staphylospora marina SCSIO 07575

Genome GCF_003856495.1 (Bacilli); 6 of 8 orthologous groups present.

- PlsC, 1-acyl-sn-glycerol-3-phosphate acyltransferase (COG0204; EC 2.3.1.51): EG886_RS06150 (WP_124727312.1, 195 aa), EG886_RS13200 (WP_124728578.1, 205 aa)
- CdsA, CDP-diglyceride synthetase (COG0575; EC 2.7.7.41): EG886_RS07500 (WP_124727552.1, 264 aa)
- Psd, Phosphatidylserine decarboxylase (COG0688; EC 4.1.1.65): EG886_RS09850 (WP_124727978.1, 286 aa)
- PgsA, Phosphatidylglycerophosphate synthase (COG0558; EC 2.7.8.5): EG886_RS07250 (WP_124727510.1, 194 aa), EG886_RS12595 (WP_124728467.1, 171 aa)
- PgpA, Phosphatidylglycerophosphatase A (COG1267; EC 3.1.3.27): EG886_RS03905 (WP_124726916.1, 172 aa), EG886_RS08615 (WP_124727754.1, 178 aa)
- PgpB, Membrane-associated phospholipid phosphatase (COG0671; EC 3.1.3.27): EG886_RS08565 (WP_241154291.1, 179 aa), EG886_RS10130 (WP_124728029.1, 230 aa)
Not found in this genome: PlsB (COG2937), Cls (COG1502)
